Organism: Tripterygium wilfordii
Source: MapMan bin assignment (PLAZA 5.0)

Genes assigned to this bin (4):
TWI56G0407, TWI36G1738, TWI73G0712, TWI12G0298

MapMan bin: Protein biosynthesis > ribosome biogenesis > small ribosomal subunit (SSU) > SSU proteome > component RPS21
Identifier: 17.1.3.1.23
Parent bin: Protein biosynthesis > ribosome biogenesis > small ribosomal subunit (SSU) > SSU proteome
